A KEGG organism pathway
Organism: Pseudomonas citronellolis (Prokaryotes > Bacteria > other Gammaproteobacteria > Pseudomonas)
Genes are placed on KEGG's reference pathway by orthology. The organism may not use every step.

## Genes
- fliE (PcP3B5_16320): Flagellar hook-basal body complex protein FliE [K02408]
- fliF_1 (PcP3B5_16330): Flagellar M-ring protein [K02409]
- fliF_2 (PcP3B5_35580): Flagellar M-ring protein [K02409]
- fliG_1 (PcP3B5_16340): Flagellar motor switch protein FliG [K02410]
- fliG_2 (PcP3B5_35570): Flagellar motor switch protein FliG [K02410]
- fliH_1 (PcP3B5_16350): Flagellar assembly protein FliH [K02411]
- fliH_2 (PcP3B5_35560): Flagellar assembly protein FliH [K02411]
- fliI_1 (PcP3B5_16360): Flagellum-specific ATP synthase [K02412; EC 7.4.2.8]
- fliI_2 (PcP3B5_35550): Flagellum-specific ATP synthase [K02412; EC 7.4.2.8]
- fliJ (PcP3B5_16370): Flagellar FliJ protein [K02413]
- PcP3B5_35440: Flagellar hook-length control protein FliK [K02414]
- PcP3B5_43750: flagellar hook-length control protein [K02414]
- PcP3B5_04550: flagellar basal body-associated protein FliL-like protein [K02415]
- lafL (PcP3B5_35430): Flagellar protein LafL [K02415]
- PcP3B5_43740: flagellar basal body-associated protein FliL [K02415]
- PcP3B5_35610: Surface presentation of antigens (SPOA) [K02416]
- fliM (PcP3B5_43730): Flagellar motor switch protein FliM [K02416]
- fliN_1 (PcP3B5_35620): Flagellar motor switch protein FliN [K02417]
- fliN_2 (PcP3B5_43720): Flagellar motor switch protein FliN [K02417]
- fliO (PcP3B5_43710): Flagellar protein FliO [K02418]
- fliP_1 (PcP3B5_35630): Flagellar biosynthetic protein FliP precursor [K02419]
- fliP_2 (PcP3B5_43700): Flagellar biosynthetic protein FliP precursor [K02419]
- fliQ_1 (PcP3B5_35640): Flagellar biosynthetic protein FliQ [K02420]
- fliQ_2 (PcP3B5_43690): Flagellar biosynthetic protein FliQ [K02420]
- fliR_1 (PcP3B5_35650): Flagellar biosynthetic protein FliR [K02421]
- fliR_2 (PcP3B5_43680): Flagellar biosynthetic protein FliR [K02421]
- flhA_1 (PcP3B5_18060): Flagellar biosynthesis protein FlhA [K02400]
- flhA_2 (PcP3B5_35670): Flagellar biosynthesis protein FlhA [K02400]
- flhB_2 (PcP3B5_35660): Flagellar biosynthetic protein FlhB [K02401]
- flhB_3 (PcP3B5_43670): Flagellar biosynthetic protein FlhB [K02401]
- PcP3B5_16020: flagellar basal body P-ring biosynthesis protein FlgA [K02386]
- PcP3B5_35350: flagellar basal body P-ring biosynthesis protein FlgA [K02386]
- flgB_1 (PcP3B5_16050): Flagellar basal body rod protein FlgB [K02387]
- flgB_2 (PcP3B5_35340): Flagellar basal body rod protein FlgB [K02387]
- flgC_1 (PcP3B5_16060): Flagellar basal-body rod protein FlgC [K02388]
- flgC_2 (PcP3B5_35330): Flagellar basal-body rod protein FlgC [K02388]
- flgD_1 (PcP3B5_16070): Basal-body rod modification protein FlgD [K02389]
- flgD_2 (PcP3B5_35320): Basal-body rod modification protein FlgD [K02389]
- flgE_1 (PcP3B5_16080): Flagellar hook protein FlgE [K02390]
- flgE_2 (PcP3B5_35310): Flagellar hook protein FlgE [K02390]
- flgF_1 (PcP3B5_16090): Flagellar basal-body rod protein FlgF [K02391]
- flgF_2 (PcP3B5_35300): Flagellar basal-body rod protein FlgF [K02391]
- flgG_1 (PcP3B5_16100): Flagellar basal-body rod protein FlgG [K02392]
- flgG_2 (PcP3B5_35290): Flagellar basal-body rod protein FlgG [K02392]
- flgH_1 (PcP3B5_16110): Flagellar L-ring protein precursor [K02393]
- flgH_2 (PcP3B5_35280): Flagellar L-ring protein precursor [K02393]
- flgI_1 (PcP3B5_16120): Flagellar P-ring protein precursor [K02394]
- flgI_2 (PcP3B5_35270): Flagellar P-ring protein precursor [K02394]
- flgJ (PcP3B5_16130): Peptidoglycan hydrolase FlgJ [K02395]
- flgK_1 (PcP3B5_16140): Flagellar hook-associated protein 1 [K02396]
- flgK_2 (PcP3B5_35250): Flagellar hook-associated protein 1 [K02396]
- flgL_1 (PcP3B5_16150): Flagellar hook-associated protein 3 [K02397]
- flgL_2 (PcP3B5_35240): Flagellar hook-associated protein 3 [K02397]
- pal_1 (PcP3B5_14110): Peptidoglycan-associated lipoprotein precursor [K21218]
- fliC (PcP3B5_16230): A-type flagellin [K02406]
- hag (PcP3B5_35370): Flagellin [K02406]
- fliD_1 (PcP3B5_16250): Flagellar hook-associated protein 2 [K02407]
- fliD_2 (PcP3B5_35470): Flagellar hook-associated protein 2 [K02407]
- fliS_1 (PcP3B5_16260): Flagellar protein FliS [K02422]
- fliS_2 (PcP3B5_35460): Flagellar protein FliS [K02422]
- PcP3B5_16270: hypothetical protein [K02423]
- pomA (PcP3B5_18140): Chemotaxis protein PomA [K02556]
- lafT (PcP3B5_35410): Chemotaxis protein LafT [K02556]
- motA (PcP3B5_57120): Motility protein A [K02556]
- motB_1 (PcP3B5_18150): Motility protein B [K02557]
- lafU (PcP3B5_35400): Chemotaxis protein LafU [K02557]
- motB_2 (PcP3B5_57110): Motility protein B [K02557]
- PcP3B5_16010: anti-sigma28 factor FlgM [K02398]
- PcP3B5_35530: Anti-sigma-28 factor, FlgM [K02398]
- PcP3B5_16000: FlgN protein [K02399]
- PcP3B5_35520: FlgN protein [K02399]
- fliY_1 (PcP3B5_15270): Cystine-binding periplasmic protein precursor [K02424]
- rpoD (PcP3B5_06570): RNA polymerase sigma factor RpoD [K03086]
- ntrC_2 (PcP3B5_16280): Nitrogen assimilation regulatory protein [K10941]
- rpoN (PcP3B5_11670): RNA polymerase sigma-54 factor [K03092]
- zraR_3 (PcP3B5_16300): Transcriptional regulatory protein ZraR [K10943]
- zraR_6 (PcP3B5_35600): Transcriptional regulatory protein ZraR [K10943]
- fliA (PcP3B5_18090): RNA polymerase sigma factor FliA [K02405]
- lafS (PcP3B5_35420): RNA polymerase sigma factor for flagellar operon [K02405]

This pathway is Flagellar assembly - Pseudomonas citronellolis.
KEGG pathway pcq02040
Class: Cellular Processes > Cell motility

## Related pathways
- Bacterial chemotaxis; Bacterial secretion system
